Adenosylcobalamin biosynthesis in Pedobacter lusitanus

Class: Cofactor biosynthesis. Proteins placed by automatic annotation (unreviewed entries).

Sub-pathway: adenosylcobalamin from cob(II)yrinate a,c-diamide
Step 2 of 7: corrinoid adenosyltransferase (EC 2.5.1.17). Genes: TH53_22085 (A0A0D0FRW7), TH53_05545 (A0A0D0GPE2)
  2 cob(II)yrinate a,c diamide + reduced [electron-transfer flavoprotein] + 2 ATP = 2 adenosylcob(III)yrinate a,c-diamide + 2 triphosphate + oxidized [electron-transfer flavoprotein] + 3 H(+) [RHEA:11528]
  2 cob(II)alamin + reduced [electron-transfer flavoprotein] + 2 ATP = 2 adenosylcob(III)alamin + 2 triphosphate + oxidized [electron-transfer flavoprotein] + 3 H(+) [RHEA:28671]
Step 5 of 7: adenosylcobinamide-phosphate guanylyltransferase (EC 2.7.7.62); adenosylcobinamide kinase (EC 2.7.1.156). Genes: TH53_05540 (A0A0D0FZS2)
  adenosylcob(III)inamide phosphate + GTP + H(+) = adenosylcob(III)inamide-GDP + diphosphate [RHEA:22712]
  adenosylcob(III)inamide + ATP = adenosylcob(III)inamide phosphate + ADP + H(+) [RHEA:15769]
  adenosylcob(III)inamide + GTP = adenosylcob(III)inamide phosphate + GDP + H(+) [RHEA:15765]
Step 7 of 7: adenosylcobinamide-GDP ribazoletransferase (EC 2.7.8.26). Genes: cobS (TH53_05530, A0A0D0GLE3)
  alpha-ribazole + adenosylcob(III)inamide-GDP = adenosylcob(III)alamin + GMP + H(+) [RHEA:16049]
  alpha-ribazole 5'-phosphate + adenosylcob(III)inamide-GDP = adenosylcob(III)alamin 5'-phosphate + GMP + H(+) [RHEA:23560]

Not placed at a step:
Other members. Genes: cobQ (TH53_05595, A0A0D0GLI9), cobD (TH53_05585, A0A0D0GUE5)
